Pathway: Fatty acid degradation - Vreelandella titanicae
KEGG pathway htt00071
Organism: Vreelandella titanicae (Prokaryotes > Bacteria > other Gammaproteobacteria > Vreelandella)
Derived from the reference map by orthology, which does not show that the pathway is active here.
Only part of this genome's gene assignments is listed here.
Class: Metabolism > Lipid metabolism

## beta-Oxidation (module M00087, complete in this genome)
(1) Palmitoyl-CoA => trans-Hexadec-2-enoyl-CoA. Palmitoyl-CoA + FAD <=> trans-Hexadec-2-enoyl-CoA + FADH2 (R01279, EC 1.3.8.7, 1.3.8.8). Catalysed by acyl-CoA dehydrogenase: HZS52_20720; long-chain-acyl-CoA dehydrogenase: HZS52_14155.
(2) trans-Hexadec-2-enoyl-CoA <=> (S)-3-Hydroxyhexadecanoyl-CoA. (S)-3-Hydroxyhexadecanoyl-CoA <=> trans-Hexadec-2-enoyl-CoA + H2O (R04738, EC 4.2.1.17). Catalysed by 3-hydroxyacyl-CoA dehydrogenase / enoyl-CoA hydratase / 3-hydroxybutyryl-CoA epimerase / enoyl-CoA isomerase: fadB (HZS52_14200).
(3) (S)-3-Hydroxyhexadecanoyl-CoA <=> 3-Oxopalmitoyl-CoA. (S)-3-Hydroxyhexadecanoyl-CoA + NAD+ <=> 3-Oxopalmitoyl-CoA + NADH + H+ (R04737, EC 1.1.1.35). Catalysed by 3-hydroxyacyl-CoA dehydrogenase / enoyl-CoA hydratase / 3-hydroxybutyryl-CoA epimerase / enoyl-CoA isomerase: fadB; 3-hydroxyacyl-CoA dehydrogenase: HZS52_08255, HZS52_16365.
(4) 3-Oxopalmitoyl-CoA <=> Tetradecanoyl-CoA + Acetyl-CoA. Tetradecanoyl-CoA + Acetyl-CoA <=> CoA + 3-Oxopalmitoyl-CoA (R03991, EC 2.3.1.16). Catalysed by acetyl-CoA acyltransferase: pcaF (HZS52_08260), fadA (HZS52_14205).
(5) Tetradecanoyl-CoA => trans-Tetradec-2-enoyl-CoA. Tetradecanoyl-CoA + FAD <=> trans-Tetradec-2-enoyl-CoA + FADH2 (R03990, EC 1.3.8.7, 1.3.8.8). Catalysed by acyl-CoA dehydrogenase: HZS52_20720; long-chain-acyl-CoA dehydrogenase: HZS52_14155.
(6) trans-Tetradec-2-enoyl-CoA <=> (S)-3-Hydroxytetradecanoyl-CoA. (S)-3-Hydroxytetradecanoyl-CoA <=> trans-Tetradec-2-enoyl-CoA + H2O (R04740, EC 4.2.1.17). Catalysed by 3-hydroxyacyl-CoA dehydrogenase / enoyl-CoA hydratase / 3-hydroxybutyryl-CoA epimerase / enoyl-CoA isomerase: fadB.
(7) (S)-3-Hydroxytetradecanoyl-CoA <=> 3-Oxotetradecanoyl-CoA. (S)-3-Hydroxytetradecanoyl-CoA + NAD+ <=> 3-Oxotetradecanoyl-CoA + NADH (R04739, EC 1.1.1.35). Catalysed by 3-hydroxyacyl-CoA dehydrogenase / enoyl-CoA hydratase / 3-hydroxybutyryl-CoA epimerase / enoyl-CoA isomerase: fadB; 3-hydroxyacyl-CoA dehydrogenase: HZS52_08255, HZS52_16365.
(8) 3-Oxotetradecanoyl-CoA <=> Lauroyl-CoA + Acetyl-CoA. Lauroyl-CoA + Acetyl-CoA <=> CoA + 3-Oxotetradecanoyl-CoA (R03858, EC 2.3.1.16). Catalysed by acetyl-CoA acyltransferase: pcaF, fadA.
(9) Lauroyl-CoA => 2-trans-Dodecenoyl-CoA. Lauroyl-CoA + FAD <=> 2-trans-Dodecenoyl-CoA + FADH2 (R03857, EC 1.3.8.7, 1.3.8.8). Catalysed by acyl-CoA dehydrogenase: HZS52_20720; long-chain-acyl-CoA dehydrogenase: HZS52_14155.
(10) 2-trans-Dodecenoyl-CoA <=> (S)-3-Hydroxydodecanoyl-CoA. (S)-3-Hydroxydodecanoyl-CoA <=> 2-trans-Dodecenoyl-CoA + H2O (R04170, EC 4.2.1.17). Catalysed by 3-hydroxyacyl-CoA dehydrogenase / enoyl-CoA hydratase / 3-hydroxybutyryl-CoA epimerase / enoyl-CoA isomerase: fadB.
(11) (S)-3-Hydroxydodecanoyl-CoA <=> 3-Oxododecanoyl-CoA. (S)-3-Hydroxydodecanoyl-CoA + NAD+ <=> 3-Oxododecanoyl-CoA + NADH + H+ (R04741, EC 1.1.1.35). Catalysed by 3-hydroxyacyl-CoA dehydrogenase / enoyl-CoA hydratase / 3-hydroxybutyryl-CoA epimerase / enoyl-CoA isomerase: fadB; 3-hydroxyacyl-CoA dehydrogenase: HZS52_08255, HZS52_16365.
(12) 3-Oxododecanoyl-CoA <=> Decanoyl-CoA + Acetyl-CoA. Decanoyl-CoA + Acetyl-CoA <=> CoA + 3-Oxododecanoyl-CoA (R04742, EC 2.3.1.16). Catalysed by acetyl-CoA acyltransferase: pcaF, fadA.
(13) Decanoyl-CoA => trans-Dec-2-enoyl-CoA. Decanoyl-CoA + FAD <=> trans-Dec-2-enoyl-CoA + FADH2 (R04754, EC 1.3.8.7, 1.3.8.8). Catalysed by acyl-CoA dehydrogenase: HZS52_20720; long-chain-acyl-CoA dehydrogenase: HZS52_14155.
(14) trans-Dec-2-enoyl-CoA <=> (S)-Hydroxydecanoyl-CoA. (S)-Hydroxydecanoyl-CoA <=> trans-Dec-2-enoyl-CoA + H2O (R04744, EC 4.2.1.17). Catalysed by 3-hydroxyacyl-CoA dehydrogenase / enoyl-CoA hydratase / 3-hydroxybutyryl-CoA epimerase / enoyl-CoA isomerase: fadB.
(15) (S)-Hydroxydecanoyl-CoA <=> 3-Oxodecanoyl-CoA. (S)-Hydroxydecanoyl-CoA + NAD+ <=> 3-Oxodecanoyl-CoA + NADH + H+ (R04743, EC 1.1.1.35). Catalysed by 3-hydroxyacyl-CoA dehydrogenase: HZS52_08255, HZS52_16365.
(16) 3-Oxodecanoyl-CoA <=> Octanoyl-CoA + Acetyl-CoA. Octanoyl-CoA + Acetyl-CoA <=> CoA + 3-Oxodecanoyl-CoA (R03778, EC 2.3.1.16). Catalysed by acetyl-CoA acyltransferase: pcaF, fadA.
(17) Octanoyl-CoA => trans-Oct-2-enoyl-CoA. Octanoyl-CoA + FAD <=> trans-Oct-2-enoyl-CoA + FADH2 (R03777, EC 1.3.8.7, 1.3.8.8). Catalysed by acyl-CoA dehydrogenase: HZS52_20720; long-chain-acyl-CoA dehydrogenase: HZS52_14155.
(18) trans-Oct-2-enoyl-CoA <=> (S)-3-Hydroxyoctanoyl-CoA. (S)-3-Hydroxyoctanoyl-CoA <=> trans-Oct-2-enoyl-CoA + H2O (R04746, EC 4.2.1.17). Catalysed by 3-hydroxyacyl-CoA dehydrogenase / enoyl-CoA hydratase / 3-hydroxybutyryl-CoA epimerase / enoyl-CoA isomerase: fadB.
(19) (S)-3-Hydroxyoctanoyl-CoA <=> 3-Oxooctanoyl-CoA. (S)-3-Hydroxyoctanoyl-CoA + NAD+ <=> 3-Oxooctanoyl-CoA + NADH + H+ (R04745, EC 1.1.1.35). Catalysed by 3-hydroxyacyl-CoA dehydrogenase / enoyl-CoA hydratase / 3-hydroxybutyryl-CoA epimerase / enoyl-CoA isomerase: fadB; 3-hydroxyacyl-CoA dehydrogenase: HZS52_08255, HZS52_16365.
(20) 3-Oxooctanoyl-CoA <=> Hexanoyl-CoA + Acetyl-CoA. Hexanoyl-CoA + Acetyl-CoA <=> CoA + 3-Oxooctanoyl-CoA (R04747, EC 2.3.1.16). Catalysed by acetyl-CoA acyltransferase: pcaF, fadA.
(21) Hexanoyl-CoA => trans-Hex-2-enoyl-CoA. Hexanoyl-CoA + FAD <=> trans-Hex-2-enoyl-CoA + FADH2 (R04751, EC 1.3.8.7, 1.3.8.8). Catalysed by acyl-CoA dehydrogenase: HZS52_20720; long-chain-acyl-CoA dehydrogenase: HZS52_14155.
(22) trans-Hex-2-enoyl-CoA <=> (S)-Hydroxyhexanoyl-CoA. (S)-Hydroxyhexanoyl-CoA <=> trans-Hex-2-enoyl-CoA + H2O (R04749, EC 4.2.1.17). Catalysed by 3-hydroxyacyl-CoA dehydrogenase / enoyl-CoA hydratase / 3-hydroxybutyryl-CoA epimerase / enoyl-CoA isomerase: fadB.
(23) (S)-Hydroxyhexanoyl-CoA <=> 3-Oxohexanoyl-CoA. (S)-Hydroxyhexanoyl-CoA + NAD+ <=> 3-Oxohexanoyl-CoA + NADH + H+ (R04748, EC 1.1.1.35). Catalysed by 3-hydroxyacyl-CoA dehydrogenase / enoyl-CoA hydratase / 3-hydroxybutyryl-CoA epimerase / enoyl-CoA isomerase: fadB; 3-hydroxyacyl-CoA dehydrogenase: HZS52_08255, HZS52_16365.
(24) 3-Oxohexanoyl-CoA <=> Butanoyl-CoA + Acetyl-CoA. Acetyl-CoA + Butanoyl-CoA <=> CoA + 3-Oxohexanoyl-CoA (R01177, EC 2.3.1.16, 2.3.1.9). Catalysed by acetyl-CoA C-acetyltransferase: HZS52_02435, HZS52_14060, bktB (HZS52_14160), HZS52_17615; acetyl-CoA acyltransferase: pcaF, fadA.
(25) Butanoyl-CoA => Crotonoyl-CoA. Butanoyl-CoA + FAD <=> FADH2 + Crotonoyl-CoA (R01175, EC 1.3.8.7). Catalysed by acyl-CoA dehydrogenase: HZS52_20720.
(26) Crotonoyl-CoA <=> (S)-3-Hydroxybutanoyl-CoA. (S)-3-Hydroxybutanoyl-CoA <=> Crotonoyl-CoA + H2O (R03026, EC 4.2.1.17). Catalysed by 3-hydroxyacyl-CoA dehydrogenase / enoyl-CoA hydratase / 3-hydroxybutyryl-CoA epimerase / enoyl-CoA isomerase: fadB.
(27) (S)-3-Hydroxybutanoyl-CoA <=> Acetoacetyl-CoA. (S)-3-Hydroxybutanoyl-CoA + NAD+ <=> Acetoacetyl-CoA + NADH + H+ (R01975, EC 1.1.1.35). Catalysed by 3-hydroxyacyl-CoA dehydrogenase / enoyl-CoA hydratase / 3-hydroxybutyryl-CoA epimerase / enoyl-CoA isomerase: fadB; 3-hydroxyacyl-CoA dehydrogenase: HZS52_08255, HZS52_16365.
(28) Acetoacetyl-CoA <=> Acetyl-CoA. 2 Acetyl-CoA <=> CoA + Acetoacetyl-CoA (R00238, EC 2.3.1.16, 2.3.1.9). Catalysed by acetyl-CoA C-acetyltransferase: HZS52_02435, HZS52_14060, bktB, HZS52_17615; acetyl-CoA acyltransferase: pcaF, fadA.

## Further reactions
- Hexadecanoic acid <=> Palmitoyl-CoA. ATP + Hexadecanoic acid + CoA <=> AMP + Palmitoyl-CoA + Diphosphate (R01280, EC 6.2.1.3). Catalysed by long-chain-fatty-acid---CoA ligase: HZS52_13965, HZS52_16320.
- (S)-3-Hydroxybutanoyl-CoA <=> (R)-3-Hydroxybutanoyl-CoA (R03276, EC 5.1.2.3). Catalysed by 3-hydroxyacyl-CoA dehydrogenase / enoyl-CoA hydratase / 3-hydroxybutyryl-CoA epimerase / enoyl-CoA isomerase: fadB.
- Acyl-carrier protein + Long-chain fatty acid <=> Long-chain acyl-[acyl-carrier protein]. ATP + Long-chain fatty acid + Acyl-carrier protein <=> AMP + Diphosphate + Long-chain acyl-[acyl-carrier protein] (R01406, EC 6.2.1.20). Catalysed by acyl-[acyl-carrier-protein]-phospholipid O-acyltransferase / long-chain-fatty-acid--[acyl-carrier-protein] ligase: HZS52_23645.
- Glutaryl-CoA => Crotonoyl-CoA. Glutaryl-CoA + FAD <=> FADH2 + Crotonoyl-CoA + CO2 (R02487, EC 1.3.8.6). Catalysed by glutaryl-CoA dehydrogenase: HZS52_00440.
- cis,cis-3,6-Dodecadienoyl-CoA <=> trans,cis-Lauro-2,6-dienoyl-CoA (R04756, EC 5.3.3.8). Catalysed by 3-hydroxyacyl-CoA dehydrogenase / enoyl-CoA hydratase / 3-hydroxybutyryl-CoA epimerase / enoyl-CoA isomerase: fadB.
- Primary alcohol <=> Aldehyde. Primary alcohol + NAD+ <=> Aldehyde + NADH + H+ (R00623, EC 1.1.1.1). Catalysed by alcohol dehydrogenase: HZS52_04830; S-(hydroxymethyl)glutathione dehydrogenase / alcohol dehydrogenase: HZS52_11325; alcohol dehydrogenase, propanol-preferring: adhP (HZS52_10790).
- Aldehyde <=> Fatty acid. Aldehyde + NAD+ + H2O <=> Fatty acid + NADH + H+ (R00631, EC 1.2.1.3). Catalysed by aldehyde dehydrogenase (NAD+): HZS52_07955, HZS52_17900.
- Oxidized rubredoxin => Reduced rubredoxin. 2 Reduced rubredoxin + NAD+ + H+ <=> 2 Oxidized rubredoxin + NADH (R02000, EC 1.18.1.1). Catalysed by rubredoxin---NAD+ reductase: HZS52_04950.

## Modules complete in this genome
- beta-Oxidation, acyl-CoA synthesis (M00086)
- beta-Oxidation (M00087)
